Organism: Pseudobutyrivibrio xylanivorans DSM 14809. Proteins placed by automatic annotation (unreviewed entries).

Sub-pathway: L-histidine from 5-phospho-alpha-D-ribose 1-diphosphate
Step 1 of 9: ATP phosphoribosyltransferase (EC 2.4.2.17). Genes: hisG (SAMN02745725_02504, A0A1M6J5B7)
  1-(5-phospho-beta-D-ribosyl)-ATP + diphosphate = 5-phospho-alpha-D-ribose 1-diphosphate + ATP [RHEA:18473]
Step 3 of 9: phosphoribosyl-AMP cyclohydrolase (EC 3.5.4.19); phosphoribosyl-ATP diphosphatase (EC 3.6.1.31). Genes: hisI (SAMN02745725_02501, A0A1M6J506)
  1-(5-phospho-beta-D-ribosyl)-5'-AMP + H2O = 1-(5-phospho-beta-D-ribosyl)-5-[(5-phospho-beta-D-ribosylamino)methylideneamino]imidazole-4-carboxamide [RHEA:20049]
  1-(5-phospho-beta-D-ribosyl)-ATP + H2O = 1-(5-phospho-beta-D-ribosyl)-5'-AMP + diphosphate + H(+) [RHEA:22828]
Step 5 of 9: imidazole glycerol-phosphate synthase (EC 4.3.2.10). Genes: hisF (SAMN02745725_00576, A0A1M6BT08)
  5-[(5-phospho-1-deoxy-D-ribulos-1-ylimino)methylamino]-1-(5-phospho-beta-D-ribosyl)imidazole-4-carboxamide + L-glutamine = D-erythro-1-(imidazol-4-yl)glycerol 3-phosphate + 5-amino-1-(5-phospho-beta-D-ribosyl)imidazole-4-carboxamide + L-glutamate + H(+) [RHEA:24793]
Step 5 of 9: imidazole glycerol-phosphate synthase (EC 4.3.2.10); glutaminase (EC 3.5.1.2). Genes: hisH (SAMN02745725_00575, A0A1M6BT49)
  5-[(5-phospho-1-deoxy-D-ribulos-1-ylimino)methylamino]-1-(5-phospho-beta-D-ribosyl)imidazole-4-carboxamide + L-glutamine = D-erythro-1-(imidazol-4-yl)glycerol 3-phosphate + 5-amino-1-(5-phospho-beta-D-ribosyl)imidazole-4-carboxamide + L-glutamate + H(+) [RHEA:24793]
  L-glutamine + H2O = L-glutamate + NH4(+) [RHEA:15889]
Step 6 of 9: imidazoleglycerol-phosphate dehydratase (EC 4.2.1.19). Genes: hisB (SAMN02745725_02502, A0A1M6J5C5)
  D-erythro-1-(imidazol-4-yl)glycerol 3-phosphate = 3-(imidazol-4-yl)-2-oxopropyl phosphate + H2O [RHEA:11040]
Step 7 of 9: histidinol-phosphate transaminase (EC 2.6.1.9). Genes: hisC (SAMN02745725_02362, A0A1M6IM06), hisC (SAMN02745725_02615, A0A1M6JJS5)
  L-histidinol phosphate + 2-oxoglutarate = 3-(imidazol-4-yl)-2-oxopropyl phosphate + L-glutamate [RHEA:23744]
Step 8 of 9: histidinol-phosphatase (EC 3.1.3.15). Genes: SAMN02745725_00777 (A0A1M6CPG7), SAMN02745725_02466 (A0A1M6J074)
  L-histidinol phosphate + H2O = L-histidinol + phosphate [RHEA:14465]
Step 9 of 9: histidinol dehydrogenase (EC 1.1.1.23). Genes: hisD (SAMN02745725_02503, A0A1M6J5G0)
  L-histidinol + 2 NAD(+) + H2O = L-histidine + 2 NADH + 3 H(+) [RHEA:20641]

Not placed at a step:
Other members. Genes: hisZ (SAMN02745725_02505, A0A1M6J5G2)

Pathway: L-histidine biosynthesis (amino-acid biosynthesis) in Pseudobutyrivibrio xylanivorans DSM 14809.
